Aminoacyl-tRNA biosynthesis - Mycolicibacterium madagascariense
KEGG pathway mmag00970
Organism: Mycolicibacterium madagascariense (Prokaryotes > Bacteria > Actinomycetota > Mycolicibacterium)
Projected from a reference pathway through KEGG orthologs, so not all of it need apply to this organism.
Class: Genetic Information Processing > Translation

Reactions
L-Tyrosine => L-Tyrosyl-tRNA(Tyr). ATP + L-Tyrosine + tRNA(Tyr) <=> AMP + Diphosphate + L-Tyrosyl-tRNA(Tyr) (R02918, EC 6.1.1.1). Catalysed by tyrosyl-tRNA synthetase: tyrS (MMAD_32590).
L-Alanine => L-Alanyl-tRNA. ATP + L-Alanine + tRNA(Ala) <=> AMP + Diphosphate + L-Alanyl-tRNA (R03038, EC 6.1.1.7). Catalysed by alanyl-tRNA synthetase: alaS (MMAD_25350).
L-Arginine => L-Arginyl-tRNA(Arg). ATP + L-Arginine + tRNA(Arg) <=> AMP + Diphosphate + L-Arginyl-tRNA(Arg) (R03646, EC 6.1.1.19). Catalysed by arginyl-tRNA synthetase: argS (MMAD_40660).
L-Asparaginyl-tRNA(Asn) => L-Aspartyl-tRNA(Asn). L-Asparaginyl-tRNA(Asn) + L-Glutamate + Orthophosphate + ADP <=> L-Aspartyl-tRNA(Asn) + L-Glutamine + ATP + H2O (R04212, EC 6.3.5.6). Catalysed by aspartyl-tRNA(Asn)/glutamyl-tRNA(Gln) amidotransferase subunit A: gatA (MMAD_20810); aspartyl-tRNA(Asn)/glutamyl-tRNA(Gln) amidotransferase subunit B: gatB (MMAD_20830); aspartyl-tRNA(Asn)/glutamyl-tRNA(Gln) amidotransferase subunit C: gatC (MMAD_20800).
L-Cysteine => L-Cysteinyl-tRNA(Cys). ATP + L-Cysteine + tRNA(Cys) <=> AMP + Diphosphate + L-Cysteinyl-tRNA(Cys) (R03650, EC 6.1.1.16). Catalysed by cysteinyl-tRNA synthetase: cysS (MMAD_48780).
Glutaminyl-tRNA => L-Glutamyl-tRNA(Gln). Glutaminyl-tRNA + L-Glutamate + Orthophosphate + ADP <=> L-Glutamyl-tRNA(Gln) + L-Glutamine + ATP + H2O (R03905, EC 6.3.5.7). Catalysed by aspartyl-tRNA(Asn)/glutamyl-tRNA(Gln) amidotransferase subunit A: gatA; aspartyl-tRNA(Asn)/glutamyl-tRNA(Gln) amidotransferase subunit B: gatB; aspartyl-tRNA(Asn)/glutamyl-tRNA(Gln) amidotransferase subunit C: gatC.
Glycine => Glycyl-tRNA(Gly). ATP + Glycine + tRNA(Gly) <=> AMP + Diphosphate + Glycyl-tRNA(Gly) (R03654, EC 6.1.1.14). Catalysed by glycyl-tRNA synthetase: glyS (MMAD_36360).
L-Histidine => L-Histidyl-tRNA(His). ATP + L-Histidine + tRNA(His) <=> AMP + Diphosphate + L-Histidyl-tRNA(His) (R03655, EC 6.1.1.21). Catalysed by histidyl-tRNA synthetase: hisS (MMAD_25010).
L-Isoleucine => L-Isoleucyl-tRNA(Ile). ATP + L-Isoleucine + tRNA(Ile) <=> AMP + Diphosphate + L-Isoleucyl-tRNA(Ile) (R03656, EC 6.1.1.5). Catalysed by isoleucyl-tRNA synthetase: ileS (MMAD_26610).
L-Leucine => L-Leucyl-tRNA. ATP + L-Leucine + tRNA(Leu) <=> AMP + Diphosphate + L-Leucyl-tRNA (R03657, EC 6.1.1.4). Catalysed by leucyl-tRNA synthetase: leuS (MMAD_00410).
L-Lysine => L-Lysyl-tRNA. ATP + L-Lysine + tRNA(Lys) <=> AMP + Diphosphate + L-Lysyl-tRNA (R03658, EC 6.1.1.6). Catalysed by lysyl-tRNA synthetase, class II: lysX (MMAD_32830), lysS (MMAD_48990).
L-Methionine => L-Methionyl-tRNA. ATP + L-Methionine + tRNA(Met) <=> AMP + Diphosphate + L-Methionyl-tRNA (R03659, EC 6.1.1.10). Catalysed by methionyl-tRNA synthetase: metG (MMAD_43820).
L-Methionyl-tRNA + 10-Formyltetrahydrofolate <=> Tetrahydrofolate + N-Formylmethionyl-tRNA (R03940, EC 2.1.2.9). Catalysed by methionyl-tRNA formyltransferase: fmt (MMAD_25700), MMAD_04300.
L-Phenylalanine => L-Phenylalanyl-tRNA(Phe). ATP + L-Phenylalanine + tRNA(Phe) <=> AMP + Diphosphate + L-Phenylalanyl-tRNA(Phe) (R03660, EC 6.1.1.20). Catalysed by phenylalanyl-tRNA synthetase alpha chain: pheS (MMAD_32740); phenylalanyl-tRNA synthetase beta chain: pheT (MMAD_32730).
L-Proline => L-Prolyl-tRNA(Pro). ATP + L-Proline + tRNA(Pro) <=> AMP + Diphosphate + L-Prolyl-tRNA(Pro) (R03661, EC 6.1.1.15). Catalysed by prolyl-tRNA synthetase: proS (MMAD_22580).
L-Serine => L-Seryl-tRNA(Ser). ATP + L-Serine + tRNA(Ser) <=> AMP + Diphosphate + L-Seryl-tRNA(Ser) (R03662, EC 6.1.1.11). Catalysed by seryl-tRNA synthetase: serS (MMAD_51890).
L-Threonine => L-Threonyl-tRNA(Thr). ATP + L-Threonine + tRNA(Thr) <=> AMP + Diphosphate + L-Threonyl-tRNA(Thr) (R03663, EC 6.1.1.3). Catalysed by threonyl-tRNA synthetase: thrS (MMAD_24760).
L-Tryptophan => L-Tryptophanyl-tRNA(Trp). ATP + L-Tryptophan + tRNA(Trp) <=> AMP + Diphosphate + L-Tryptophanyl-tRNA(Trp) (R03664, EC 6.1.1.2). Catalysed by tryptophanyl-tRNA synthetase: trpS (MMAD_13180).
L-Valine => L-Valyl-tRNA(Val). ATP + L-Valine + tRNA(Val) <=> AMP + Diphosphate + L-Valyl-tRNA(Val) (R03665, EC 6.1.1.9). Catalysed by valyl-tRNA synthetase: valS (MMAD_37200).
L-Aspartate => L-Aspartyl-tRNA(Asp). tRNA(Asp) + L-Aspartate + ATP <=> L-Aspartyl-tRNA(Asp) + Diphosphate + AMP (R05577, EC 6.1.1.12). Catalysed by aspartyl-tRNA synthetase: aspS (MMAD_25130).
L-Glutamate => L-Glutamyl-tRNA(Glu). tRNA(Glu) + L-Glutamate + ATP <=> L-Glutamyl-tRNA(Glu) + Diphosphate + AMP (R05578, EC 6.1.1.17). Catalysed by glutamyl-tRNA synthetase: gltX_2 (MMAD_50680), gltX_1 (MMAD_20980).
L-Serine => L-Seryl-tRNA(Sec). ATP + L-Serine + tRNA(Sec) <=> AMP + Diphosphate + L-Seryl-tRNA(Sec) (R08218, EC 6.1.1.11). Catalysed by seryl-tRNA synthetase: serS.

Other genes on the map
MMAD_t00090: tRNA-Ala [K14218]
MMAD_t00360: tRNA-Ala [K14218]
MMAD_t00520: tRNA-Ala [K14218]
MMAD_t00290: tRNA-Arg [K14219]
MMAD_t00330: tRNA-Arg [K14219]
MMAD_t00480: tRNA-Arg [K14219]
MMAD_t00370: tRNA-Arg [K14219]
MMAD_t00260: tRNA-Asn [K14220]
MMAD_t00390: tRNA-Asp [K14221]
MMAD_t00200: tRNA-Cys [K14222]
MMAD_t00160: tRNA-Cys [K14222]
MMAD_t00120: tRNA-Gln [K14223]
MMAD_t00350: tRNA-Gln [K14223]
MMAD_t00130: tRNA-Glu [K14224]
MMAD_t00400: tRNA-Glu [K14224]
MMAD_t00020: tRNA-Gly [K14225]
MMAD_t00280: tRNA-Gly [K14225]
MMAD_t00150: tRNA-Gly [K14225]
MMAD_t00300: tRNA-His [K14226]
MMAD_t00530: tRNA-Ile [K14227]
MMAD_t00190: tRNA-Leu [K14228]
MMAD_t00320: tRNA-Leu [K14228]
MMAD_t00340: tRNA-Leu [K14228]
MMAD_t00510: tRNA-Leu [K14228]
MMAD_t00220: tRNA-Leu [K14228]
MMAD_t00310: tRNA-Lys [K14229]
MMAD_t00410: tRNA-Lys [K14229]
MMAD_t00060: tRNA-Met [K14230]
MMAD_t00080: tRNA-Met [K14230]
MMAD_t00250: tRNA-Met [K14230]
MMAD_t00380: tRNA-Phe [K14231]
MMAD_t00270: tRNA-Pro [K14232]
MMAD_t00210: tRNA-Pro [K14232]
MMAD_t00440: tRNA-Pro [K14232]
MMAD_t00500: tRNA-Ser [K14233]
MMAD_t00490: tRNA-Ser [K14233]
MMAD_t00450: tRNA-Ser [K14233]
MMAD_t00470: tRNA-Ser [K14233]
MMAD_t00050: tRNA-Thr [K14234]
MMAD_t00420: tRNA-Thr [K14234]
MMAD_t00430: tRNA-Thr [K14234]
MMAD_t00070: tRNA-Trp [K14235]
MMAD_t00040: tRNA-Tyr [K14236]
MMAD_t00140: tRNA-Val [K14237]
MMAD_t00170: tRNA-Val [K14237]
MMAD_t00230: tRNA-Val [K14237]
